Unassigned in Rhodococcus equi 103S
Subsystem of AGORA2 Rhodococcus equi 103S, a genome-scale metabolic model of Rhodococcus equi 103S, version 2.01. It holds 5 reactions and 5 genes.

reaction | equation | compartment | EC | gene rule | PMID
r0318i: Propanoate:CoA ligase (AMP-forming) irreversible | ATP + H+ + Propionate => Propinol adenylate + Diphosphate | cytosol | - | WP_005515823.1 or REQ_RS02570 or REQ_RS04920 | -
r0220: Propinol Adenylate:Coa Ligase (AMP-Forming) Ec:6.2.1.17 Ec:6.2.1.1 | Propinol adenylate + CoA <=> AMP + H+ + Propanoyl-CoA | cytosol | 6.2.1.17 | REQ_RS02570 or WP_005515823.1 or REQ_RS04920 | -
r0339: ATP:(R)-Glycerate 3-Phosphotransferase Ec:2.7.1.31 | ATP + D-glycerate => 3-Phospho-D-glycerate + ADP + H+ | cytosol | 2.7.1.31 | REQ_RS13875 | -
r0422: Isocitrate:NADP+ Oxidoreductase (Decarboxylating) Ec:1.1.1.42 | Isocitrate + NADP+ <=> oxalatosuccinate(3-) + H+ + NADPH | cytosol | 1.1.1.42 | REQ_RS16880 | -
r0082: Oxalosuccinate:NADP+ Oxidoreductase (Decarboxylating) Ec:1.1.1.42 | oxalatosuccinate(3-) + H+ => 2-Oxoglutarate + CO2 | cytosol | 1.1.1.42 | REQ_RS16880 | -